One subsystem of Photobacterium_phosphoreum_A38_bc82_testmultiplegenomes (TheMEMOLab/SalmonMicrobialGenomeAtlas_SMGA), a genome-scale metabolic model of Photobacterium phosphoreum: 11 reactions and 19 genes.

- Adenosine + H2O + H+ => Inosine + Ammonium in the cytosol. Adenosine Deaminase (EC 3.5.4.4), encoded by Photobacterium_phosphoreum_A38_bc82__testmultiplegenomes.RAST.CDS.2291.
- Inosine + phosphate <=> Hypoxanthine + alpha-D-Ribose 1-phosphate in the cytosol. Purine-Nucleoside Phosphorylase (Inosine) (EC 2.4.2.1, 2.4.2.15), encoded by Photobacterium_phosphoreum_A38_bc82__testmultiplegenomes.RAST.CDS.3364 or Photobacterium_phosphoreum_A38_bc82__testmultiplegenomes.RAST.CDS.3103 or Photobacterium_phosphoreum_A38_bc82__testmultiplegenomes.RAST.CDS.1827 or Photobacterium_phosphoreum_A38_bc82__testmultiplegenomes.RAST.CDS.4759.
- Deoxyinosine + phosphate <=> 2-Deoxy-D-ribose 1-phosphate + Hypoxanthine in the cytosol. Purine-Nucleoside Phosphorylase (Deoxyinosine) (EC 2.4.2.1, 2.4.2.4), encoded by Photobacterium_phosphoreum_A38_bc82__testmultiplegenomes.RAST.CDS.4759 or Photobacterium_phosphoreum_A38_bc82__testmultiplegenomes.RAST.CDS.1827 or Photobacterium_phosphoreum_A38_bc82__testmultiplegenomes.RAST.CDS.3103 or Photobacterium_phosphoreum_A38_bc82__testmultiplegenomes.RAST.CDS.3364.
- 2-deoxyadenosine + phosphate <=> 2-Deoxy-D-ribose 1-phosphate + Adenine in the cytosol. Purine-Nucleoside Phosphorylase (Deoxyadenosine) (EC 2.4.2.1), encoded by Photobacterium_phosphoreum_A38_bc82__testmultiplegenomes.RAST.CDS.3103 or Photobacterium_phosphoreum_A38_bc82__testmultiplegenomes.RAST.CDS.3364 or Photobacterium_phosphoreum_A38_bc82__testmultiplegenomes.RAST.CDS.4759 or Photobacterium_phosphoreum_A38_bc82__testmultiplegenomes.RAST.CDS.1827.
- Deoxyguanosine + phosphate <=> 2-Deoxy-D-ribose 1-phosphate + Guanine in the cytosol. Purine-Nucleoside Phosphorylase (Deoxyguanosine) (EC 2.4.2.1, 2.4.2.4), encoded by Photobacterium_phosphoreum_A38_bc82__testmultiplegenomes.RAST.CDS.1827 or Photobacterium_phosphoreum_A38_bc82__testmultiplegenomes.RAST.CDS.4759 or Photobacterium_phosphoreum_A38_bc82__testmultiplegenomes.RAST.CDS.3364 or Photobacterium_phosphoreum_A38_bc82__testmultiplegenomes.RAST.CDS.3103.
- Guanine + H2O + H+ => Ammonium + Xanthine in the cytosol. Guanine Deaminase (EC 3.5.4.3), encoded by Photobacterium_phosphoreum_A38_bc82__testmultiplegenomes.RAST.CDS.3432.
- 5-Phospho-alpha-D-ribose 1-diphosphate + Xanthine => Diphosphate + Xanthosine 5-phosphate in the cytosol. xanthine phosphoribosyltransferase (EC 2.4.2.22, 2.4.2.8), encoded by Photobacterium_phosphoreum_A38_bc82__testmultiplegenomes.RAST.CDS.1640.
- Guanosine + phosphate <=> Guanine + alpha-D-Ribose 1-phosphate in the cytosol. Purine-Nucleoside Phosphorylase (Guanosine) (EC 2.4.2.1, 2.4.2.15), encoded by Photobacterium_phosphoreum_A38_bc82__testmultiplegenomes.RAST.CDS.3103 or Photobacterium_phosphoreum_A38_bc82__testmultiplegenomes.RAST.CDS.3364 or Photobacterium_phosphoreum_A38_bc82__testmultiplegenomes.RAST.CDS.4759 or Photobacterium_phosphoreum_A38_bc82__testmultiplegenomes.RAST.CDS.1827.
- P1,P5-Bis(5-adenosyl) pentaphosphate + H2O => ADP + ATP + 2 H+ in the cytosol. Ap5A hydrolase (EC 3.6.1.61), encoded by Photobacterium_phosphoreum_A38_bc82__testmultiplegenomes.RAST.CDS.2081.
- H2O + IMP => Inosine + phosphate in the cytosol. 5-Nucleotidase (IMP) (EC 3.1.3.5, 3.1.3.99), encoded by Photobacterium_phosphoreum_A38_bc82__testmultiplegenomes.RAST.CDS.3004 or (Photobacterium_phosphoreum_A38_bc82__testmultiplegenomes.RAST.CDS.4697 or Photobacterium_phosphoreum_A38_bc82__testmultiplegenomes.RAST.CDS.144 or Photobacterium_phosphoreum_A38_bc82__testmultiplegenomes.RAST.CDS.3219 or Photobacterium_phosphoreum_A38_bc82__testmultiplegenomes.RAST.CDS.3220 or Photobacterium_phosphoreum_A38_bc82__testmultiplegenomes.RAST.CDS.143 or Photobacterium_phosphoreum_A38_bc82__testmultiplegenomes.RAST.CDS.4696 or Photobacterium_phosphoreum_A38_bc82__testmultiplegenomes.RAST.CDS.4279) or (Photobacterium_phosphoreum_A38_bc82__testmultiplegenomes.RAST.CDS.2491 or Photobacterium_phosphoreum_A38_bc82__testmultiplegenomes.RAST.CDS.1751 or Photobacterium_phosphoreum_A38_bc82__testmultiplegenomes.RAST.CDS.3004).
- GTP + H2O => GMP + H+ + Diphosphate in the cytosol. Guanosine 5-Triphosphate Pyrophosphohydrolase, encoded by Photobacterium_phosphoreum_A38_bc82__testmultiplegenomes.RAST.CDS.2996.

Genes: Photobacterium_phosphoreum_A38_bc82__testmultiplegenomes.RAST.CDS.2291, Photobacterium_phosphoreum_A38_bc82__testmultiplegenomes.RAST.CDS.2081, Photobacterium_phosphoreum_A38_bc82__testmultiplegenomes.RAST.CDS.3432, Photobacterium_phosphoreum_A38_bc82__testmultiplegenomes.RAST.CDS.3004, Photobacterium_phosphoreum_A38_bc82__testmultiplegenomes.RAST.CDS.4697, Photobacterium_phosphoreum_A38_bc82__testmultiplegenomes.RAST.CDS.144, Photobacterium_phosphoreum_A38_bc82__testmultiplegenomes.RAST.CDS.3219, Photobacterium_phosphoreum_A38_bc82__testmultiplegenomes.RAST.CDS.3220, Photobacterium_phosphoreum_A38_bc82__testmultiplegenomes.RAST.CDS.143, Photobacterium_phosphoreum_A38_bc82__testmultiplegenomes.RAST.CDS.4696, Photobacterium_phosphoreum_A38_bc82__testmultiplegenomes.RAST.CDS.4279, Photobacterium_phosphoreum_A38_bc82__testmultiplegenomes.RAST.CDS.2491, Photobacterium_phosphoreum_A38_bc82__testmultiplegenomes.RAST.CDS.1751, Photobacterium_phosphoreum_A38_bc82__testmultiplegenomes.RAST.CDS.3103, Photobacterium_phosphoreum_A38_bc82__testmultiplegenomes.RAST.CDS.3364, Photobacterium_phosphoreum_A38_bc82__testmultiplegenomes.RAST.CDS.4759, Photobacterium_phosphoreum_A38_bc82__testmultiplegenomes.RAST.CDS.1827, Photobacterium_phosphoreum_A38_bc82__testmultiplegenomes.RAST.CDS.1640, Photobacterium_phosphoreum_A38_bc82__testmultiplegenomes.RAST.CDS.2996

Subsystem: Purine catabolism